AGORA2 Bifidobacterium animalis subsp animalis ATCC 27672: CoA synthesis
Organism: Bifidobacterium animalis subsp animalis ATCC 27672
7 reactions and 6 genes.

reaction | equation | compartment | EC | gene rule | PMID
acyl-carrier protein synthase | apoprotein + CoA → acyl carrier protein + H+ + adenosine 3,5-bismonophosphate(4-) | cytosol | 2.7.8.7 | BAAA27672_RS01760 | -
2 dehydropantoate 2 reductase | 2-Dehydropantoate + H+ + NADPH ⇌ NADP+ + (R)-Pantoate | cytosol | 1.1.1.169 | BAAA27672_RS00845 or BAAA27672_RS05860 | -
Pantothenate Kinase | ATP + (R)-Pantothenate → D-4-Phosphopantothenate + ADP + H+ | cytosol | 2.7.1.33 | BAAA27672_RS07540 | -
Phosphopantothenate-Cysteine Ligase | D-4-Phosphopantothenate + ATP + L-cysteine → N-((R)-4-Phosphopantothenoyl)-L-cysteine + AMP + H+ + Diphosphate | cytosol | 6.3.2.-, 6.3.2.5 | - | -
Phosphopantothenoylcysteine Decarboxylase | N-((R)-4-Phosphopantothenoyl)-L-cysteine + H+ → CO2 + Pantetheine 4-phosphate | cytosol | 4.1.1.36 | - | -
Phosphopantetheine Adenylyltransferase (Ec 2.7.7.3) | ATP + H+ + Pantetheine 4-phosphate → Dephospho-CoA + Diphosphate | cytosol | - | BAAA27672_RS01575 | -
Dephospho Coenzyme A Kinase | ATP + Dephospho-CoA → ADP + CoA + H+ | cytosol | 2.7.1.24 | BAAA27672_RS04395 | -